Peroxisomal fatty acid beta-oxidation in Neonectria ditissima

Class: Lipid metabolism. Proteins placed by automatic annotation (unreviewed entries).

Member: acyl-CoA oxidase (EC 1.3.3.6). Genes: AK830_g8595 (A0A0P7ATY8)
  a 2,3-saturated acyl-CoA + O2 = a (2E)-enoyl-CoA + H2O2 [RHEA:38959]
